EMBL GEMs Ruegeria halocynthiae MOLA R1 13b: Polyprenyl Metabolism
Organism: Ruegeria halocynthiae MOLA R1 13b
3 reactions and 2 genes.
The model file names no subsystems; reactions are grouped by the subsystem or pathway that their identifiers have in BiGG, VMH, KEGG or MetaCyc, so a group may be only a fragment of its pathway.

- Farnesyl diphosphate + 7 Isopentenyl diphosphate -> 7 Diphosphate + All trans Decaprenyl diphosphate in the cytosol. Decaprenyl synthase (EC 2.5.1.91), encoded by WP_037306948.1.
- Isopentenyl diphosphate + All trans Decaprenyl diphosphate -> Diphosphate + Undecaprenyl diphosphate in the cytosol. Undecaprenyl-diphosphate synthase, encoded by WP_037306948.1.
- 2-C-methyl-D-erythritol 2,4-cyclodiphosphate + H+ -> 1-hydroxy-2-methyl-2-(E)-butenyl 4-diphosphate + H2O in the cytosol. 2C-methyl-D-erythritol 2,4 cyclodiphosphate dehydratase, encoded by WP_037309806.1.